CTP biosynthesis via salvage pathway in Mytilus galloprovincialis

Class: Pyrimidine metabolism. Proteins placed by automatic annotation (unreviewed entries).

Sub-pathway: CTP from cytidine
Step 1 of 3: uridine/cytidine kinase (EC 2.7.1.48). Genes: MGAL_10B019955 (A0A8B6CLF2), MGAL_10B001679 (A0A8B6D1P7)
  cytidine + ATP = CMP + ADP + H(+) [RHEA:24674]
  uridine + ATP = UMP + ADP + H(+) [RHEA:16825]
